A KEGG organism pathway
Organism: Hymenobacter busanensis (Prokaryotes > Bacteria > Bacteroidota > Hymenobacter)
Genes are placed on KEGG's reference pathway by orthology. The organism may not use every step.
Only part of this genome's gene assignments is listed here.

## Reactions
* L-Glutamate <=> Ammonia + 2-Oxoglutarate. L-Glutamate + NAD+ + H2O <=> 2-Oxoglutarate + Ammonia + NADH + H+ (R00243, EC 1.4.1.3). Catalysed by glutamate dehydrogenase (NAD(P)+): GUY19_14690.
* L-Glutamate <=> Ammonia + 2-Oxoglutarate. L-Glutamate + NADP+ + H2O <=> 2-Oxoglutarate + Ammonia + NADPH + H+ (R00248, EC 1.4.1.3). Catalysed by glutamate dehydrogenase (NAD(P)+): GUY19_14690.
* L-Glutamate => L-Glutamine. ATP + L-Glutamate + Ammonia <=> ADP + Orthophosphate + L-Glutamine (R00253, EC 6.3.1.2). Catalysed by glutamine synthetase: GUY19_02710.
* L-Glutamine => Ammonia + L-Glutamate. L-Glutamine + H2O <=> L-Glutamate + Ammonia (R00256, EC 3.5.1.2, 6.3.5.5). Catalysed by carbamoyl-phosphate synthase large subunit: carB (GUY19_18215); carbamoyl-phosphate synthase small subunit: carA (GUY19_18205); phosphoribosylformylglycinamidine synthase subunit PurQ / glutaminase: GUY19_12280.
* L-Glutamine => Carbamoyl phosphate. 2 ATP + L-Glutamine + HCO3- + H2O <=> 2 ADP + Orthophosphate + L-Glutamate + Carbamoyl phosphate (R00575, EC 6.3.5.5). Catalysed by carbamoyl-phosphate synthase large subunit: carB; carbamoyl-phosphate synthase small subunit: carA.
* 2-Oxoglutaramate => 2-Oxoglutarate. 2-Oxoglutaramate + H2O <=> 2-Oxoglutarate + Ammonia (R00269, EC 3.5.1.3). Catalysed by omega-amidase: GUY19_11500.
* L-Glutamine => D-Glucosamine 6-phosphate. L-Glutamine + D-Fructose 6-phosphate <=> L-Glutamate + D-Glucosamine 6-phosphate (R00768, EC 2.6.1.16). Catalysed by glutamine---fructose-6-phosphate transaminase (isomerizing): glmS (GUY19_14360).
* L-Glutamine => 5-Phosphoribosylamine. 5-Phosphoribosylamine + Diphosphate + L-Glutamate <=> L-Glutamine + 5-Phospho-alpha-D-ribose 1-diphosphate + H2O (R01072, EC 2.4.2.14). Catalysed by amidophosphoribosyltransferase: purF (GUY19_12255).
* (S)-1-Pyrroline-5-carboxylate <=> L-Glutamate. (S)-1-Pyrroline-5-carboxylate + NAD+ + 2 H2O <=> L-Glutamate + NADH + H+ (R00707, EC 1.2.1.88). Catalysed by 1-pyrroline-5-carboxylate dehydrogenase: pruA (GUY19_10315).
* (S)-1-Pyrroline-5-carboxylate <=> L-Glutamate. (S)-1-Pyrroline-5-carboxylate + NADP+ + 2 H2O <=> L-Glutamate + NADPH + H+ (R00708, EC 1.2.1.88). Catalysed by 1-pyrroline-5-carboxylate dehydrogenase: pruA.
* 2-Oxosuccinamate => Oxaloacetate. 2-Oxosuccinamate + H2O <=> Oxaloacetate + Ammonia (R00348, EC 3.5.1.3). Catalysed by omega-amidase: GUY19_11500.
* L-Aspartate <=> Oxaloacetate. L-Aspartate + 2-Oxoglutarate <=> Oxaloacetate + L-Glutamate (R00355, EC 2.6.1.1). Catalysed by aspartate aminotransferase: GUY19_04270, GUY19_07895, GUY19_10005.
* L-Aspartate => L-Asparagine. ATP + L-Aspartate + Ammonia <=> AMP + Diphosphate + L-Asparagine (R00483, EC 6.3.1.1). Catalysed by aspartate--ammonia ligase: GUY19_01260.
* L-Asparagine => L-Aspartate. L-Asparagine + H2O <=> L-Aspartate + Ammonia (R00485, EC 3.5.1.1). Catalysed by L-asparaginase: GUY19_06095; L-asparaginase / beta-aspartyl-peptidase: GUY19_02380, GUY19_03790, GUY19_18455.
* L-Aspartate => Fumarate. L-Aspartate <=> Fumarate + Ammonia (R00490, EC 4.3.1.1). Catalysed by aspartate ammonia-lyase: aspA (GUY19_07910).
* L-Aspartate <=> L-Asparagine. ATP + L-Aspartate + L-Glutamine + H2O <=> AMP + Diphosphate + L-Asparagine + L-Glutamate (R00578, EC 6.3.5.4). Catalysed by asparagine synthase (glutamine-hydrolysing): asnB (GUY19_08990).
* N6-(1,2-Dicarboxyethyl)-AMP => Fumarate. N6-(1,2-Dicarboxyethyl)-AMP <=> Fumarate + AMP (R01083, EC 4.3.2.2). Catalysed by adenylosuccinate lyase: purB (GUY19_20125).
* L-Aspartate => N-(L-Arginino)succinate. ATP + L-Citrulline + L-Aspartate <=> AMP + Diphosphate + N-(L-Arginino)succinate (R01954, EC 6.3.4.5). Catalysed by argininosuccinate synthase: argG (GUY19_18190).
* N-(L-Arginino)succinate => Fumarate. N-(L-Arginino)succinate <=> Fumarate + L-Arginine (R01086, EC 4.3.2.1). Catalysed by argininosuccinate lyase: argH (GUY19_18165).

Name of this pathway: Alanine, aspartate and glutamate metabolism - Hymenobacter busanensis
KEGG pathway hbn00250
Class: Metabolism > Amino acid metabolism
